D-alanine biosynthesis in Mycolicibacterium rhodesiae

Class: Amino-acid biosynthesis. Proteins placed by automatic annotation (unreviewed entries).

Sub-pathway: D-alanine from L-alanine
Step 1 of 1: alanine racemase (EC 5.1.1.1). Genes: BST42_25540 (A0A1X0ILU0), BST42_14450 (A0A1X0ITT0)
  L-alanine = D-alanine [RHEA:20249]
